[NiFe] hydrogenase maturation in Caldichromatium japonicum

Class: Protein modification. Proteins placed by automatic annotation (unreviewed entries).

Member. Genes: hypF (GWK36_09580, A0A6G7VDY7)
  C-terminal L-cysteinyl-[HypE protein] + carbamoyl phosphate + ATP + H2O = C-terminal S-carboxamide-L-cysteinyl-[HypE protein] + AMP + phosphate + diphosphate + H(+) [RHEA:55636]
